Cell Envelope Biosynthesis in Brucella melitensis bv 1 str 16M
Subsystem of EMBL GEMs Brucella melitensis bv 1 str 16M, a genome-scale metabolic model of Brucella melitensis bv 1 str 16M. It holds 114 reactions and 40 genes.
The model file names no subsystems; reactions are grouped by the subsystem or pathway that their identifiers have in BiGG, VMH, KEGG or MetaCyc, so a group may be only a fragment of its pathway.

1. 3-oxoacyl-[acyl-carrier-protein] reductase (n-C4:0) (3OAR40), EC 1.1.1.100
   Acetoacetyl-ACP + H+ + NADPH ⇌ (3R)-3-Hydroxyacyl-[acyl-carrier protein] + NADP+  (cytosol)
   Genes: WP_002963614.1 or WP_002965365.1 or WP_004681173.1 or WP_004684519.1 or WP_004686923.1

2. 3-hydroxyacyl-[acyl-carrier-protein] dehydratase (n-C4:0) (3HAD40), EC 4.2.1.58
   (3R)-3-Hydroxyacyl-[acyl-carrier protein] → But-2-enoyl-[acyl-carrier protein] + H2O  (cytosol)
   Genes: WP_002968051.1 or WP_004683864.1

3. Enoyl-[acyl-carrier-protein] reductase (NADH) (n-C4:0) (EAR40x), EC 2.3.1.-
   But-2-enoyl-[acyl-carrier protein] + H+ + NADH → Butyryl-ACP (n-C4:0ACP) + NAD+  (cytosol)
   Genes: WP_002965233.1

4. 3-oxoacyl-[acyl-carrier-protein] synthase (n-C6:0) (3OAS60), EC 2.3.1.86
   Butyryl-ACP (n-C4:0ACP) + H+ + Malonyl-[acyl-carrier protein] → 3-Oxohexanoyl-[acyl-carrier protein] + Acyl carrier protein + CO2  (cytosol)
   Genes: WP_002963618.1 or WP_002963913.1 or WP_011005448.1

5. 3-oxoacyl-[acyl-carrier-protein] reductase (n-C6:0) (3OAR60), EC 2.3.1.86
   3-Oxohexanoyl-[acyl-carrier protein] + H+ + NADPH ⇌ (R)-3-Hydroxyhexanoyl-[acyl-carrier protein] + NADP+  (cytosol)
   Genes: WP_002963614.1 or WP_002965365.1 or WP_004681173.1 or WP_004684519.1 or WP_004686923.1

6. 3-hydroxyacyl-[acyl-carrier-protein] dehydratase (n-C6:0) (3HAD60), EC 4.2.1.59
   (R)-3-Hydroxyhexanoyl-[acyl-carrier protein] → H2O + Trans-Hex-2-enoyl-[acyl-carrier protein]  (cytosol)
   Genes: WP_002968051.1 or WP_004683864.1

7. Enoyl-[acyl-carrier-protein] reductase (NADH) (n-C6:0) (EAR60x), EC 2.3.1.-
   H+ + NADH + Trans-Hex-2-enoyl-[acyl-carrier protein] → Hexanoyl-ACP (n-C6:0ACP) + NAD+  (cytosol)
   Genes: WP_002965233.1

8. 3-oxoacyl-[acyl-carrier-protein] synthase (n-C8:0) (3OAS80), EC 2.3.1.86
   H+ + Hexanoyl-ACP (n-C6:0ACP) + Malonyl-[acyl-carrier protein] → 3-Oxooctanoyl-[acyl-carrier protein] + Acyl carrier protein + CO2  (cytosol)
   Genes: WP_002963618.1 or WP_002963913.1 or WP_011005448.1

9. 3-oxoacyl-[acyl-carrier-protein] reductase (n-C8:0) (3OAR80), EC 2.3.1.86
   3-Oxooctanoyl-[acyl-carrier protein] + H+ + NADPH ⇌ (R)-3-Hydroxyoctanoyl-[acyl-carrier protein] + NADP+  (cytosol)
   Genes: WP_002963614.1 or WP_002965365.1 or WP_004681173.1 or WP_004684519.1 or WP_004686923.1

10. 3-hydroxyacyl-[acyl-carrier-protein] dehydratase (n-C8:0) (3HAD80), EC 4.2.1.59
   (R)-3-Hydroxyoctanoyl-[acyl-carrier protein] → H2O + Trans-Oct-2-enoyl-[acyl-carrier protein]  (cytosol)
   Genes: WP_002968051.1 or WP_004683864.1

11. Enoyl-[acyl-carrier-protein] reductase (NADH) (n-C8:0) (EAR80x), EC 2.3.1.-
   H+ + NADH + Trans-Oct-2-enoyl-[acyl-carrier protein] → NAD+ + Octanoyl-ACP (n-C8:0ACP)  (cytosol)
   Genes: WP_002965233.1

12. 3-oxoacyl-[acyl-carrier-protein] synthase (n-C10:0) (3OAS100), EC 2.3.1.86
   H+ + Malonyl-[acyl-carrier protein] + Octanoyl-ACP (n-C8:0ACP) → 3-Oxodecanoyl-[acyl-carrier protein] + Acyl carrier protein + CO2  (cytosol)
   Genes: WP_002963618.1 or WP_002963913.1 or WP_011005448.1

13. 3-oxoacyl-[acyl-carrier-protein] reductase (n-C10:0) (3OAR100), EC 2.3.1.86
   3-Oxodecanoyl-[acyl-carrier protein] + H+ + NADPH ⇌ (R)-3-Hydroxydecanoyl-[acyl-carrier protein] + NADP+  (cytosol)
   Genes: WP_002963614.1 or WP_002965365.1 or WP_004681173.1 or WP_004684519.1 or WP_004686923.1

14. 3-hydroxyacyl-[acyl-carrier-protein] dehydratase (n-C10:0) (3HAD100), EC 4.2.1.59
   (R)-3-Hydroxydecanoyl-[acyl-carrier protein] → H2O + Trans-Dec-2-enoyl-[acyl-carrier protein]  (cytosol)
   Genes: WP_002968051.1 or WP_004683864.1

15. Enoyl-[acyl-carrier-protein] reductase (NADH) (n-C10:0) (EAR100x), EC 2.3.1.-
   H+ + NADH + Trans-Dec-2-enoyl-[acyl-carrier protein] → Decanoyl-ACP (n-C10:0ACP) + NAD+  (cytosol)
   Genes: WP_002965233.1

16. 3-oxoacyl-[acyl-carrier-protein] synthase (n-C12:0) (3OAS120), EC 2.3.1.86
   Decanoyl-ACP (n-C10:0ACP) + H+ + Malonyl-[acyl-carrier protein] → 3-Oxododecanoyl-[acyl-carrier protein] + Acyl carrier protein + CO2  (cytosol)
   Genes: WP_002963618.1 or WP_002963913.1 or WP_011005448.1

17. 3-oxoacyl-[acyl-carrier-protein] reductase (n-C12:0) (3OAR120), EC 2.3.1.86
   3-Oxododecanoyl-[acyl-carrier protein] + H+ + NADPH ⇌ (R)-3-Hydroxydodecanoyl-[acyl-carrier protein] + NADP+  (cytosol)
   Genes: WP_002963614.1 or WP_002965365.1 or WP_004681173.1 or WP_004684519.1 or WP_004686923.1

18. 3-hydroxyacyl-[acyl-carrier-protein] dehydratase (n-C12:0) (3HAD120), EC 4.2.1.59
   (R)-3-Hydroxydodecanoyl-[acyl-carrier protein] → H2O + Trans-Dodec-2-enoyl-[acyl-carrier protein]  (cytosol)
   Genes: WP_002968051.1 or WP_004683864.1

19. Enoyl-[acyl-carrier-protein] reductase (NADH) (n-C12:0) (EAR120x), EC 2.3.1.-
   H+ + NADH + Trans-Dodec-2-enoyl-[acyl-carrier protein] → Dodecanoyl-ACP (n-C12:0ACP) + NAD+  (cytosol)
   Genes: WP_002965233.1

20. 3-oxoacyl-[acyl-carrier-protein] synthase (n-C14:0) (3OAS140), EC 2.3.1.86
   Dodecanoyl-ACP (n-C12:0ACP) + H+ + Malonyl-[acyl-carrier protein] → 3-Oxotetradecanoyl-[acyl-carrier protein] + Acyl carrier protein + CO2  (cytosol)
   Genes: WP_002963618.1 or WP_002963913.1 or WP_011005448.1

21. 3-oxoacyl-[acyl-carrier-protein] reductase (n-C14:0) (3OAR140), EC 2.3.1.86
   3-Oxotetradecanoyl-[acyl-carrier protein] + H+ + NADPH ⇌ (R)-3-Hydroxytetradecanoyl-[acyl-carrier protein] + NADP+  (cytosol)
   Genes: WP_002963614.1 or WP_002965365.1 or WP_004681173.1 or WP_004684519.1 or WP_004686923.1

22. 3-hydroxyacyl-[acyl-carrier-protein] dehydratase (n-C14:0) (3HAD140), EC 4.2.1.59
   (R)-3-Hydroxytetradecanoyl-[acyl-carrier protein] → H2O + Trans-Tetradec-2-enoyl-[acyl-carrier protein]  (cytosol)
   Genes: WP_002968051.1 or WP_004683864.1

23. Enoyl-[acyl-carrier-protein] reductase (NADH) (n-C14:0) (EAR140x), EC 2.3.1.-
   H+ + NADH + Trans-Tetradec-2-enoyl-[acyl-carrier protein] → Myristoyl-ACP (n-C14:0ACP) + NAD+  (cytosol)
   Genes: WP_002965233.1

24. 3-oxoacyl-[acyl-carrier-protein] synthase (n-C16:0) (3OAS160), EC 2.3.1.86
   H+ + Malonyl-[acyl-carrier protein] + Myristoyl-ACP (n-C14:0ACP) → 3-Oxohexadecanoyl-[acyl-carrier protein] + Acyl carrier protein + CO2  (cytosol)
   Genes: WP_002963618.1 or WP_002963913.1 or WP_011005448.1

25. 3-oxoacyl-[acyl-carrier-protein] reductase (n-C16:0) (3OAR160), EC 2.3.1.86
   3-Oxohexadecanoyl-[acyl-carrier protein] + H+ + NADPH ⇌ R-3-hydroxypalmitoyl-[acyl-carrier protein] + NADP+  (cytosol)
   Genes: WP_002963614.1 or WP_002965365.1 or WP_004681173.1 or WP_004684519.1 or WP_004686923.1

26. 3-hydroxyacyl-[acyl-carrier-protein] dehydratase (n-C16:0) (3HAD160), EC 4.2.1.59
   R-3-hydroxypalmitoyl-[acyl-carrier protein] → H2O + Trans-Hexadec-2-enoyl-[acyl-carrier protein]  (cytosol)
   Genes: WP_002968051.1 or WP_004683864.1

27. Enoyl-[acyl-carrier-protein] reductase (NADH) (n-C16:0) (EAR160x), EC 1.3.1.9
   H+ + NADH + Trans-Hexadec-2-enoyl-[acyl-carrier protein] → NAD+ + Palmitoyl-ACP (n-C16:0ACP)  (cytosol)
   Genes: WP_002965233.1

28. 3-oxoacyl-[acyl-carrier-protein] synthase (n-C18:0) (3OAS180), EC 2.3.1.41
   H+ + Malonyl-[acyl-carrier protein] + Palmitoyl-ACP (n-C16:0ACP) → 3-Oxooctadecanoyl-[acyl-carrier protein] + Acyl carrier protein + CO2  (cytosol)
   Genes: WP_002963618.1 or WP_002963913.1 or WP_011005448.1

29. 3-oxoacyl-[acyl-carrier-protein] reductase (n-C18:0) (3OAR180), EC 1.1.1.100
   3-Oxooctadecanoyl-[acyl-carrier protein] + H+ + NADPH ⇌ (R)-3-Hydroxyoctadecanoyl-[acyl-carrier protein] + NADP+  (cytosol)
   Genes: WP_002963614.1 or WP_002965365.1 or WP_004681173.1 or WP_004684519.1 or WP_004686923.1

30. 3-hydroxyacyl-[acyl-carrier-protein] dehydratase (n-C18:0) (3HAD180), EC 4.2.1.61
   (R)-3-Hydroxyoctadecanoyl-[acyl-carrier protein] → H2O + Trans-octadec-2-enoyl-[acyl-carrier protein]  (cytosol)
   Genes: WP_002968051.1 or WP_004683864.1

31. Enoyl-[acyl-carrier-protein] reductase (NADH) (n-C18:0) (EAR180x), EC 1.3.1.9
   H+ + NADH + Trans-octadec-2-enoyl-[acyl-carrier protein] → NAD+ + Octadecanoyl-ACP (n-C18:0ACP)  (cytosol)
   Genes: WP_002965233.1

32. Enoyl-[acyl-carrier-protein] reductase (NADPH) (n-C18:0) (EAR180y), EC 1.3.1.10
   H+ + NADPH + Trans-octadec-2-enoyl-[acyl-carrier protein] → NADP+ + Octadecanoyl-ACP (n-C18:0ACP)  (cytosol)
   Genes: WP_002965233.1

33. Acyl-[acyl-carrier-protein] synthetase (n-C14:0) (AACPS1), EC 6.2.1.20
   Acyl carrier protein + ATP + Tetradecanoate (n-C14:0) → AMP + Myristoyl-ACP (n-C14:0ACP) + Diphosphate  (cytosol)

34. Acyl-[acyl-carrier-protein] synthetase  (n-C14:1) (AACPS2), EC 6.2.1.20
   Acyl carrier protein + ATP + Tetradecenoate (n-C14:1) → AMP + Diphosphate + Cis-tetradec-7-enoyl-[acyl-carrier protein] (n-C14:1)  (cytosol)

35. 3-oxoacyl-[acyl-carrier-protein] synthase (n-C16:1) (3OAS161), EC 2.3.1.41
   H+ + Malonyl-[acyl-carrier protein] + Cis-tetradec-7-enoyl-[acyl-carrier protein] (n-C14:1) → 3-oxo-cis-palm-9-eoyl-[acyl-carrier protein] + Acyl carrier protein + CO2  (cytosol)
   Genes: WP_002963618.1 or WP_002963913.1 or WP_011005448.1

36. 3-oxoacyl-[acyl-carrier-protein] reductase (n-C16:1) (3OAR161), EC 1.1.1.100
   3-oxo-cis-palm-9-eoyl-[acyl-carrier protein] + H+ + NADPH → (R)-3-hydroxy-cis-palm-9-eoyl-[acyl-carrier protein] + NADP+  (cytosol)
   Genes: WP_002963614.1 or WP_002965365.1 or WP_004681173.1 or WP_004684519.1 or WP_004686923.1

37. 3-hydroxyacyl-[acyl-carrier-protein] dehydratase (n-C16:1) (3HAD161), EC 4.2.1.61
   (R)-3-hydroxy-cis-palm-9-eoyl-[acyl-carrier protein] → H2O + Trans-3-cis-9-palmitoleoyl-[acyl-carrier protein]  (cytosol)
   Genes: WP_002968051.1 or WP_004683864.1

38. Enoyl-[acyl-carrier-protein] reductase (NADH) (n-C16:1) (EAR161x), EC 1.3.1.9
   H+ + NADH + Trans-3-cis-9-palmitoleoyl-[acyl-carrier protein] → Cis-hexadec-9-enoyl-[acyl-carrier protein] (n-C16:1) + NAD+  (cytosol)
   Genes: WP_002965233.1

39. 3-oxoacyl-[acyl-carrier-protein] synthase (n-C18:1) (3OAS181), EC 2.3.1.179
   H+ + Cis-hexadec-9-enoyl-[acyl-carrier protein] (n-C16:1) + Malonyl-[acyl-carrier protein] → 3-oxo-cis-vacc-11-enoyl-[acyl-carrier protein] + Acyl carrier protein + CO2  (cytosol)
   Genes: WP_002963618.1 or WP_002963913.1 or WP_011005448.1

40. 3-oxoacyl-[acyl-carrier-protein] reductase (n-C18:1) (3OAR181), EC 1.1.1.100
   3-oxo-cis-vacc-11-enoyl-[acyl-carrier protein] + H+ + NADPH → (R)-3-hydroxy-cis-vacc-11-enoyl-[acyl-carrier protein] + NADP+  (cytosol)
   Genes: WP_002963614.1 or WP_002965365.1 or WP_004681173.1 or WP_004684519.1 or WP_004686923.1

41. 3-hydroxyacyl-[acyl-carrier-protein] dehydratase (n-C18:1) (3HAD181), EC 4.2.1.61
   (R)-3-hydroxy-cis-vacc-11-enoyl-[acyl-carrier protein] → H2O + Trans-3-cis-11-vacceoyl-[acyl-carrier protein]  (cytosol)
   Genes: WP_002968051.1 or WP_004683864.1

42. Enoyl-[acyl-carrier-protein] reductase (NADH) (n-C18:1) (EAR181x), EC 1.3.1.9
   H+ + NADH + Trans-3-cis-11-vacceoyl-[acyl-carrier protein] → NAD+ + Cis-octadec-11-enoyl-[acyl-carrier protein] (n-C18:1)  (cytosol)
   Genes: WP_002965233.1

43. Enoyl-[acyl-carrier-protein] reductase (NADPH) (n-C18:1) (EAR181y), EC 1.3.1.10
   H+ + NADPH + Trans-3-cis-11-vacceoyl-[acyl-carrier protein] → NADP+ + Cis-octadec-11-enoyl-[acyl-carrier protein] (n-C18:1)  (cytosol)
   Genes: WP_002965233.1

44. Acyl-[acyl-carrier-protein] synthetase  (n-C16:0) (AACPS3), EC 6.2.1.20
   Acyl carrier protein + ATP + Hexadecanoate (n-C16:0) → AMP + Palmitoyl-ACP (n-C16:0ACP) + Diphosphate  (cytosol)

45. Acyl-[acyl-carrier-protein] synthetase  (n-C16:1) (AACPS4)
   Acyl carrier protein + ATP + Hexadecenoate (n-C16:1) → AMP + Cis-hexadec-9-enoyl-[acyl-carrier protein] (n-C16:1) + Diphosphate  (cytosol)

46. Acyl-[acyl-carrier-protein] synthetase  (n-C18:1) (AACPS5)
   Acyl carrier protein + ATP + Octadecenoate (n-C18:1) → AMP + Cis-octadec-11-enoyl-[acyl-carrier protein] (n-C18:1) + Diphosphate  (cytosol)

47. Acyl-[acyl-carrier-protein] synthetase  (n-C18:0) (AACPS6), EC 6.2.1.20
   Acyl carrier protein + ATP + Octadecanoate (n-C18:0) → AMP + Octadecanoyl-ACP (n-C18:0ACP) + Diphosphate  (cytosol)

48. Acyl-[acyl-carrier-protein] synthetase  (n-C12:0) (AACPS7), EC 6.2.1.
   Acyl carrier protein + ATP + Dodecanoate (n-C12:0) → AMP + Dodecanoyl-ACP (n-C12:0ACP) + Diphosphate  (cytosol)

49. Acyl-[acyl-carrier-protein] synthetase  (n-C10:0) (AACPS8), EC 6.2.1.20
   Acyl carrier protein + ATP + Decanoate (n-C10:0) → AMP + Decanoyl-ACP (n-C10:0ACP) + Diphosphate  (cytosol)

50. Acyl-[acyl-carrier-protein] synthetase  (n-C8:0) (AACPS9), EC 6.2.1.
   Acyl carrier protein + ATP + Octanoate (n-C8:0) → AMP + Octanoyl-ACP (n-C8:0ACP) + Diphosphate  (cytosol)

51. Enoyl-[acyl-carrier-protein] reductase (NADPH) (n-C16:1) (EAR161y), EC 1.3.1.10
   H+ + NADPH + Trans-3-cis-9-palmitoleoyl-[acyl-carrier protein] → Cis-hexadec-9-enoyl-[acyl-carrier protein] (n-C16:1) + NADP+  (cytosol)
   Genes: WP_002965233.1

52. Enoyl-[acyl-carrier-protein] reductase (NADPH) (n-C16:0) (EAR160y), EC 1.3.1.10
   H+ + NADPH + Trans-Hexadec-2-enoyl-[acyl-carrier protein] → NADP+ + Palmitoyl-ACP (n-C16:0ACP)  (cytosol)
   Genes: WP_002965233.1

53. Enoyl-[acyl-carrier-protein] reductase (NADPH) (n-C14:0) (EAR140y), EC 2.3.1.86
   H+ + NADPH + Trans-Tetradec-2-enoyl-[acyl-carrier protein] → Myristoyl-ACP (n-C14:0ACP) + NADP+  (cytosol)
   Genes: WP_002965233.1

54. Enoyl-[acyl-carrier-protein] reductase (NADPH) (n-C12:0) (EAR120y), EC 2.3.1.86
   H+ + NADPH + Trans-Dodec-2-enoyl-[acyl-carrier protein] → Dodecanoyl-ACP (n-C12:0ACP) + NADP+  (cytosol)
   Genes: WP_002965233.1

55. Enoyl-[acyl-carrier-protein] reductase (NADPH) (n-C10:0) (EAR100y), EC 2.3.1.86
   H+ + NADPH + Trans-Dec-2-enoyl-[acyl-carrier protein] → Decanoyl-ACP (n-C10:0ACP) + NADP+  (cytosol)
   Genes: WP_002965233.1

56. Trans-2-decenoyl-ACP isomerase (T2DECAI)
   Trans-Dec-2-enoyl-[acyl-carrier protein] ⇌ Cis-dec-3-enoyl-[acyl-carrier protein] (n-C10:1)  (cytosol)
   Genes: WP_002968051.1 or WP_004683864.1

57. 3-oxoacyl-[acyl-carrier-protein] synthase (n-C12:1) (3OAS121), EC 2.3.1.41
   Cis-dec-3-enoyl-[acyl-carrier protein] (n-C10:1) + H+ + Malonyl-[acyl-carrier protein] → 3-oxo-cis-dodec-5-enoyl-[acyl-carrier protein] + Acyl carrier protein + CO2  (cytosol)
   Genes: WP_002963618.1 or WP_002963913.1 or WP_011005448.1

58. 3-oxoacyl-[acyl-carrier-protein] reductase (n-C12:1) (3OAR121), EC 1.1.1.100
   3-oxo-cis-dodec-5-enoyl-[acyl-carrier protein] + H+ + NADPH → (R)-3-hydroxy-cis-dodec-5-enoyl-[acyl-carrier protein] + NADP+  (cytosol)
   Genes: WP_002963614.1 or WP_002965365.1 or WP_004681173.1 or WP_004684519.1 or WP_004686923.1

59. 3-hydroxyacyl-[acyl-carrier-protein] dehydratase (n-C12:1) (3HAD121), EC 4.2.1.61
   (R)-3-hydroxy-cis-dodec-5-enoyl-[acyl-carrier protein] → H2O + Trans-3-cis-5-dodecenoyl-[acyl-carrier protein]  (cytosol)
   Genes: WP_002968051.1 or WP_004683864.1

60. Enoyl-[acyl-carrier-protein] reductase (NADH) (n-C12:1) (EAR121x), EC 1.3.1.9
   H+ + NADH + Trans-3-cis-5-dodecenoyl-[acyl-carrier protein] → Cis-dodec-5-enoyl-[acyl-carrier protein] (n-C12:1) + NAD+  (cytosol)
   Genes: WP_002965233.1

61. 3-oxoacyl-[acyl-carrier-protein] synthase (n-C14:1) (3OAS141), EC 2.3.1.41
   Cis-dodec-5-enoyl-[acyl-carrier protein] (n-C12:1) + H+ + Malonyl-[acyl-carrier protein] → 3-oxo-cis-myristol-7-eoyl-[acyl-carrier protein] + Acyl carrier protein + CO2  (cytosol)
   Genes: WP_002963618.1 or WP_002963913.1 or WP_011005448.1

62. 3-oxoacyl-[acyl-carrier-protein] reductase (n-C14:1) (3OAR141), EC 1.1.1.100
   3-oxo-cis-myristol-7-eoyl-[acyl-carrier protein] + H+ + NADPH → (R)-3-hydroxy-cis-myristol-7-eoyl-[acyl-carrier protein] + NADP+  (cytosol)
   Genes: WP_002963614.1 or WP_002965365.1 or WP_004681173.1 or WP_004684519.1 or WP_004686923.1

63. 3-hydroxyacyl-[acyl-carrier-protein] dehydratase (n-C14:1) (3HAD141), EC 4.2.1.61
   (R)-3-hydroxy-cis-myristol-7-eoyl-[acyl-carrier protein] → H2O + Trans-3-cis-7-myristoleoyl-[acyl-carrier protein]  (cytosol)
   Genes: WP_002968051.1 or WP_004683864.1

64. Enoyl-[acyl-carrier-protein] reductase (NADH) (n-C14:1) (EAR141x), EC 1.3.1.9
   H+ + NADH + Trans-3-cis-7-myristoleoyl-[acyl-carrier protein] → NAD+ + Cis-tetradec-7-enoyl-[acyl-carrier protein] (n-C14:1)  (cytosol)
   Genes: WP_002965233.1

65. Enoyl-[acyl-carrier-protein] reductase (NADPH) (n-C14:1) (EAR141y), EC 1.3.1.10
   H+ + NADPH + Trans-3-cis-7-myristoleoyl-[acyl-carrier protein] → NADP+ + Cis-tetradec-7-enoyl-[acyl-carrier protein] (n-C14:1)  (cytosol)
   Genes: WP_002965233.1

66. Enoyl-[acyl-carrier-protein] reductase (NADPH) (n-C12:1) (EAR121y), EC 1.3.1.10
   H+ + NADPH + Trans-3-cis-5-dodecenoyl-[acyl-carrier protein] → Cis-dodec-5-enoyl-[acyl-carrier protein] (n-C12:1) + NADP+  (cytosol)
   Genes: WP_002965233.1

67. Enoyl-[acyl-carrier-protein] reductase (NADPH) (n-C8:0) (EAR80y), EC 2.3.1.86
   H+ + NADPH + Trans-Oct-2-enoyl-[acyl-carrier protein] → NADP+ + Octanoyl-ACP (n-C8:0ACP)  (cytosol)
   Genes: WP_002965233.1

68. Enoyl-[acyl-carrier-protein] reductase (NADPH) (n-C6:0) (EAR60y), EC 2.3.1.86
   H+ + NADPH + Trans-Hex-2-enoyl-[acyl-carrier protein] → Hexanoyl-ACP (n-C6:0ACP) + NADP+  (cytosol)
   Genes: WP_002965233.1

69. Enoyl-[acyl-carrier-protein] reductase (NADPH) (n-C4:0) (EAR40y), EC 2.3.1.86
   But-2-enoyl-[acyl-carrier protein] + H+ + NADPH → Butyryl-ACP (n-C4:0ACP) + NADP+  (cytosol)
   Genes: WP_002965233.1

70. D-alanine-D-alanine ligase (reversible) (ALAALAr), EC 6.3.2.4
   2 D-Alanine + ATP ⇌ ADP + D-Alanyl-D-alanine + H+ + Phosphate  (cytosol)
   Genes: WP_004683939.1 or WP_004684019.1

71. UDP-N-acetylmuramoyl-L-alanyl-D-glutamyl-meso-2,6-diaminopimeloyl-D-alanyl-D-alanine synthetase (UGMDDS), EC 6.3.2.10
   D-Alanyl-D-alanine + ATP + UDP-N-acetylmuramoyl-L-alanyl-D-gamma-glutamyl-meso-2,6-diaminopimelate → ADP + H+ + Phosphate + UDP-N-acetylmuramoyl-L-alanyl-D-glutamyl-meso-2,6-diaminopimeloyl-D-alanyl-D-alanine  (cytosol)
   Genes: WP_002964543.1

72. Phospho-N-acetylmuramoyl-pentapeptide-transferase (meso-2,6-diaminopimelate) (PAPPT3), EC 2.7.8.13
   Undecaprenyl phosphate + UDP-N-acetylmuramoyl-L-alanyl-D-glutamyl-meso-2,6-diaminopimeloyl-D-alanyl-D-alanine → Undecaprenyl-diphospho-N-acetylmuramoyl-L-alanyl-D-glutamyl-meso-2,6-diaminopimeloyl-D-alanyl-D-alanine + UMP  (cytosol)
   Genes: WP_002964542.1

73. UDP-N-acetylglucosamine-N-acetylmuramyl-(pentapeptide)pyrophosphoryl-undecaprenol N-acetylglucosamine transferase (UAGPT3), EC 2.4.1.227
   UDP-N-acetyl-D-glucosamine + Undecaprenyl-diphospho-N-acetylmuramoyl-L-alanyl-D-glutamyl-meso-2,6-diaminopimeloyl-D-alanyl-D-alanine → H+ + Undecaprenyl-diphospho-N-acetylmuramoyl-(N-acetylglucosamine)-L-ala-D-glu-meso-2,6-diaminopimeloyl-D-ala-D-ala + UDP  (cytosol)
   Genes: WP_004684021.1

74. Fatty-acid-CoA ligase (decanoate transport via vectoral Co-A coupling) (FACOAL100t2pp)
   ATP [cytosol] + CoA [cytosol] + Decanoate (n-C10:0) [periplasm] + H+ [periplasm] → AMP [cytosol] + Decanoyl-CoA (n-C10:0CoA) [cytosol] + H+ [cytosol] + Diphosphate [cytosol]
   Genes: WP_004682847.1 or WP_041594659.1

75. Fatty-acid-CoA thioesterase (decanoate) (FACOAE100), EC 3.1.2.2
   Decanoyl-CoA (n-C10:0CoA) + H2O → CoA + Decanoate (n-C10:0) + H+  (cytosol)
   Genes: WP_004684432.1

76. Fatty-acid-CoA ligase (dodecanoate transport via vectoral Co-A coupling) (FACOAL120t2pp)
   ATP [cytosol] + CoA [cytosol] + Dodecanoate (n-C12:0) [periplasm] + H+ [periplasm] → AMP [cytosol] + Dodecanoyl-CoA (n-C12:0CoA) [cytosol] + H+ [cytosol] + Diphosphate [cytosol]
   Genes: WP_004682847.1 or WP_041594659.1

77. Fatty-acid-CoA thioesterase (dodecanoate) (FACOAE120), EC 3.1.2.2
   Dodecanoyl-CoA (n-C12:0CoA) + H2O → CoA + Dodecanoate (n-C12:0) + H+  (cytosol)
   Genes: WP_004684432.1

78. Fatty-acid-CoA ligase (tetradecanoate transport via vectoral Co-A coupling) (FACOAL140t2pp)
   ATP [cytosol] + CoA [cytosol] + H+ [periplasm] + Tetradecanoate (n-C14:0) [periplasm] → AMP [cytosol] + H+ [cytosol] + Diphosphate [cytosol] + Tetradecanoyl-CoA (n-C14:0CoA) [cytosol]
   Genes: WP_004682847.1 or WP_041594659.1

79. Fatty-acid-CoA thioesterase (tetradecanoate) (FACOAE140), EC 3.1.2.2
   H2O + Tetradecanoyl-CoA (n-C14:0CoA) → CoA + H+ + Tetradecanoate (n-C14:0)  (cytosol)
   Genes: WP_002964616.1 or WP_004684432.1

80. Fatty-acid-CoA ligase (tetradecenoate transport via vectoral Co-A coupling) (FACOAL141t2pp)
   ATP [cytosol] + CoA [cytosol] + H+ [periplasm] + Tetradecenoate (n-C14:1) [periplasm] → AMP [cytosol] + H+ [cytosol] + Diphosphate [cytosol] + Tetradecenoyl-CoA (n-C14:1CoA) [cytosol]
   Genes: WP_004682847.1

81. Fatty-acid-CoA thioesterase (tetradecenoate) (FACOAE141)
   H2O + Tetradecenoyl-CoA (n-C14:1CoA) → CoA + H+ + Tetradecenoate (n-C14:1)  (cytosol)
   Genes: WP_004684432.1

82. Fatty-acid-CoA ligase (hexadecanoate transport via vectoral Co-A coupling) (FACOAL160t2pp)
   ATP [cytosol] + CoA [cytosol] + H+ [periplasm] + Hexadecanoate (n-C16:0) [periplasm] → AMP [cytosol] + H+ [cytosol] + Palmitoyl-CoA (n-C16:0CoA) [cytosol] + Diphosphate [cytosol]
   Genes: WP_004682847.1 or WP_041594659.1

83. Fatty-acid-CoA thioesterase (hexadecanoate) (FACOAE160), EC 3.1.2.22
   H2O + Palmitoyl-CoA (n-C16:0CoA) → CoA + H+ + Hexadecanoate (n-C16:0)  (cytosol)
   Genes: WP_002964616.1 or WP_004684432.1

84. Fatty-acid-CoA ligase (hexadecenoate transport via vectoral Co-A coupling) (FACOAL161t2pp)
   ATP [cytosol] + CoA [cytosol] + H+ [periplasm] + Hexadecenoate (n-C16:1) [periplasm] → AMP [cytosol] + H+ [cytosol] + Hexadecenoyl-CoA (n-C16:1CoA) [cytosol] + Diphosphate [cytosol]
   Genes: WP_004682847.1

85. Fatty-acid-CoA thioesterase (hexadecenoate) (FACOAE161)
   H2O + Hexadecenoyl-CoA (n-C16:1CoA) → CoA + H+ + Hexadecenoate (n-C16:1)  (cytosol)
   Genes: WP_002964616.1 or WP_004684432.1

86. Fatty-acid-CoA ligase (octadecanoate transport via vectoral Co-A coupling) (FACOAL180t2pp)
   ATP [cytosol] + CoA [cytosol] + H+ [periplasm] + Octadecanoate (n-C18:0) [periplasm] → AMP [cytosol] + H+ [cytosol] + Diphosphate [cytosol] + Stearoyl-CoA (n-C18:0CoA) [cytosol]
   Genes: WP_004682847.1

87. Fatty-acid-CoA thioesterase (octadecanoate) (FACOAE180), EC 3.1.2.2
   H2O + Stearoyl-CoA (n-C18:0CoA) → CoA + H+ + Octadecanoate (n-C18:0)  (cytosol)
   Genes: WP_004684432.1

88. Fatty-acid-CoA ligase (octadecenoate transport via vectoral Co-A coupling) (FACOAL181t2pp)
   ATP [cytosol] + CoA [cytosol] + H+ [periplasm] + Octadecenoate (n-C18:1) [periplasm] → AMP [cytosol] + H+ [cytosol] + Octadecenoyl-CoA (n-C18:1CoA) [cytosol] + Diphosphate [cytosol]
   Genes: WP_004682847.1

89. Fatty-acid-CoA thioesterase (octadecenoate) (FACOAE181)
   H2O + Octadecenoyl-CoA (n-C18:1CoA) → CoA + H+ + Octadecenoate (n-C18:1)  (cytosol)
   Genes: WP_004684432.1

90. Fatty-acid-CoA ligase (hexanoate transport via vectoral Co-A coupling) (FACOAL60t2pp)
   ATP [cytosol] + CoA [cytosol] + H+ [periplasm] + Hexanoate (n-C6:0) [periplasm] → AMP [cytosol] + H+ [cytosol] + Hexanoyl-CoA (n-C6:0CoA) [cytosol] + Diphosphate [cytosol]
   Genes: WP_004682847.1 or WP_041594659.1

91. Fatty-acid-CoA thioesterase (hexanoate) (FACOAE60)
   H2O + Hexanoyl-CoA (n-C6:0CoA) → CoA + H+ + Hexanoate (n-C6:0)  (cytosol)
   Genes: WP_004684432.1

92. Fatty-acid-CoA ligase (octanoate transport via vectoral Co-A coupling) (FACOAL80t2pp)
   ATP [cytosol] + CoA [cytosol] + H+ [periplasm] + Octanoate (n-C8:0) [periplasm] → AMP [cytosol] + H+ [cytosol] + Octanoyl-CoA (n-C8:0CoA) [cytosol] + Diphosphate [cytosol]
   Genes: WP_004682847.1 or WP_041594659.1

93. Fatty-acid-CoA thioesterase (octanoate) (FACOAE80)
   H2O + Octanoyl-CoA (n-C8:0CoA) → CoA + H+ + Octanoate (n-C8:0)  (cytosol)
   Genes: WP_004684432.1

94. Glucosamine-1-phosphate N-acetyltransferase (G1PACT), EC 2.3.1.157
   Acetyl-CoA + D-Glucosamine 1-phosphate → N-Acetyl-D-glucosamine 1-phosphate + CoA + H+  (cytosol)
   Genes: WP_004681894.1

95. UDP-N-acetylglucosamine diphosphorylase (UAGDP), EC 2.7.7.23
   N-Acetyl-D-glucosamine 1-phosphate + H+ + UTP → Diphosphate + UDP-N-acetyl-D-glucosamine  (cytosol)
   Genes: WP_004681894.1

96. UDP-N-acetylglucosamine 1-carboxyvinyltransferase (UAGCVT), EC 2.5.1.7
   Phosphoenolpyruvate + UDP-N-acetyl-D-glucosamine → Phosphate + UDP-N-acetyl-3-O-(1-carboxyvinyl)-D-glucosamine  (cytosol)
   Genes: WP_002965536.1

97. UDP-N-acetylenolpyruvoylglucosamine reductase (UAPGR), EC 1.3.1.98
   H+ + NADPH + UDP-N-acetyl-3-O-(1-carboxyvinyl)-D-glucosamine → NADP+ + UDP-N-acetylmuramate  (cytosol)
   Genes: WP_004684020.1

98. UDP-N-acetylmuramoyl-L-alanine synthetase (UAMAS), EC 6.3.2.8
   L-Alanine + ATP + UDP-N-acetylmuramate → ADP + H+ + Phosphate + UDP-N-acetylmuramoyl-L-alanine  (cytosol)
   Genes: WP_002964538.1

99. UDP-N-acetylmuramoyl-L-alanyl-D-glutamate synthetase (UAMAGS), EC 6.3.2.9
   ATP + D-Glutamate + UDP-N-acetylmuramoyl-L-alanine → ADP + H+ + Phosphate + UDP-N-acetylmuramoyl-L-alanyl-D-glutamate  (cytosol)
   Genes: WP_004684022.1

100. UDP-N-acetylmuramoyl-L-alanyl-D-glutamyl-meso-2,6-diaminopimelate synthetase (UAAGDS), EC 6.3.2.13
   Meso-2,6-Diaminoheptanedioate + ATP + UDP-N-acetylmuramoyl-L-alanyl-D-glutamate → ADP + H+ + Phosphate + UDP-N-acetylmuramoyl-L-alanyl-D-gamma-glutamyl-meso-2,6-diaminopimelate  (cytosol)
   Genes: WP_041594635.1

101. UTP-glucose-1-phosphate uridylyltransferase (irreversible) (GALUi), EC 2.7.7.9
   D-Glucose 1-phosphate + H+ + UTP → Diphosphate + UDPglucose  (cytosol)
   Genes: WP_002966508.1

102. UDPglucose 6-dehydrogenase (UDPGD), EC 1.1.1.22
   H2O + 2 NAD+ + UDPglucose → 3 H+ + 2 NADH + UDP-D-glucuronate  (cytosol)
   Genes: WP_004681871.1

103. Glutamine-fructose-6-phosphate transaminase (GF6PTA), EC 2.6.1.16
   D-Fructose 6-phosphate + L-Glutamine → D-Glucosamine 6-phosphate + L-Glutamate  (cytosol)
   Genes: WP_004682303.1 or WP_004684961.1

104. Phosphoglucosamine mutase (PGAMT), EC 5.4.2.10
   D-Glucosamine 1-phosphate ⇌ D-Glucosamine 6-phosphate  (cytosol)
   Genes: WP_004686778.1 or WP_005970906.1

105. Glutamate racemase (GLUR), EC 5.1.1.3
   D-Glutamate ⇌ L-Glutamate  (cytosol)
   Genes: WP_002964323.1

106. Murein D,D-carboxypeptidase (murein5px4p) (periplasm) (MDDCP1ex), EC 3.4.16.4
   H2O + Two disacharide linked murein units, pentapeptide crosslinked tetrapeptide (A2pm->D-ala) (middle of chain) → D-Alanine + Two disacharide linked murein units, tetrapeptide corsslinked tetrapeptide (A2pm->D-ala) (middle of chain)  (extracellular space)
   Genes: WP_004684512.1

107. Murein D,D-carboxypeptidase (murein5px4px4p) (periplasm) (MDDCP2ex), EC 3.4.16.4
   H2O + Three disacharide linked murein units (pentapeptide crosslinked tetrapeptide (A2pm->D-ala) tetrapeptide corsslinked tetrapeptide (A2pm->D-ala)) (middle of chain) → D-Alanine + Three disacharide linked murein units (tetrapeptide crosslinked tetrapeptide (A2pm->D-ala) & tetrapeptide corsslinked tetrapeptide (A2pm->D-ala)) (middle of chain)  (extracellular space)
   Genes: WP_004684512.1

108. Murein D,D-carboxypeptidase (murein5p5p) (periplasm) (MDDCP3ex), EC 3.4.16.4
   H2O + Two linked disacharide pentapeptide murein units (uncrosslinked, middle of chain) → D-Alanine + Two linked disacharide pentapeptide and tetrapeptide murein units (uncrosslinked, middle of chain)  (extracellular space)
   Genes: WP_004684512.1

109. Murein D,D-carboxypeptidase (murein5p4p) (periplasm) (MDDCP4ex), EC 3.4.16.4
   H2O + Two linked disacharide pentapeptide and tetrapeptide murein units (uncrosslinked, middle of chain) → D-Alanine + Two linked disacharide tetrapeptide murein units (uncrosslinked, middle of chain)  (extracellular space)
   Genes: WP_004684512.1

110. Murein D,D-carboxypeptidase (murein5p3p) (periplasm) (MDDCP5ex), EC 3.4.16.4
   H2O + Two linked disacharide pentapeptide and tripeptide murein units (uncrosslinked, middle of chain) → D-Alanine + Two linked disacharide tetrapeptide and tripeptide murein units (uncrosslinked, middle of chain)  (extracellular space)
   Genes: WP_004684512.1

111. Myo-inositol 1-phosphatase (MI1PP), EC 3.1.3.25
   H2O + 1D-myo-Inositol 1-phosphate → Myo-Inositol + Phosphate  (cytosol)
   Genes: WP_002968483.1 or WP_004684154.1 or WP_004685090.1

112. Undecaprenyl-diphosphatase (UDCPDP)
   H2O + Undecaprenyl diphosphate → H+ + Phosphate + Undecaprenyl phosphate  (cytosol)
   Genes: WP_002965610.1

113. GDP-mannose phyrophosphatase (GDPMNP), EC 3.6.1.21
   GDP-D-mannose + H2O → GMP + 2 H+ + D-Mannose 1-phosphate  (cytosol)

114. Mannose-1-phosphate guanylyltransferase (GDP) (MAN1PT2), EC 2.7.7.22
   GDP + H+ + D-Mannose 1-phosphate → GDP-D-mannose + Phosphate  (cytosol)
   Genes: WP_004681680.1 or WP_004683228.1